Organism: Moritella marina ATCC 15381. Proteins placed by automatic annotation (unreviewed entries).

Sub-pathway: protoheme from protoporphyrin-IX
Step 1 of 1: protoporphyrin ferrochelatase (EC 4.98.1.1); coproporphyrin ferrochelatase (EC 4.99.1.9). Genes: hemH (FR932_04475, A0A5J6WGI7)
  heme b + 2 H(+) = protoporphyrin IX + Fe(2+) [RHEA:22584]
  Fe-coproporphyrin III + 2 H(+) = coproporphyrin III + Fe(2+) [RHEA:49572]

Not placed at a step:
Other members. Genes: FR932_17515 (A0A5J6WMZ0)

Pathway: protoheme biosynthesis (porphyrin-containing compound metabolism) in Moritella marina ATCC 15381.
